Mannose type O-glycan biosynthesis - Cellulomonas flavigena
KEGG pathway cfl00515
Organism: Cellulomonas flavigena (Prokaryotes > Bacteria > Actinomycetota > Cellulomonas)
Genes are placed on KEGG's reference pathway by orthology. The organism may not use every step.
Class: Metabolism > Glycan biosynthesis and metabolism

Biosynthesis of mammalian O-mannosyl glycans is initiated by the transfer of mannose from mannose-P-Dol to serine or threonine residue, followed by extensions with N-acetylglucosamine (GlcNAc) and galactose (Gal) to generate core M1, M2 and M3 glycans. Core M1 and M2 glycans can then be further attached by fucose residues, sialic acid terminals and sulfatded glucuroinc acid terminals. Core M3 glycan is involved in the synthesis of alpha-dystroglycan, a heavily glycosylated protein found in muscle and brain tissues. Core M3 glycan contains a tandem repeat of ribitol 5-phosphate (Rbo5P) and -alpha3-GlcA-beta3-Xyl- repeating structures. Defects of genes encoding core glycans and modified core M3 glycans are associated with various congenital diseases, such as muscular dystrophies caused by reduced O-mannosylation of alpha-dystroglycan in skeletal muscles.

Reactions:
Dolichyl phosphate D-mannose + [Protein]-L-serine => (Man)1 (Ser/Thr)1. Dolichyl phosphate D-mannose + [Protein]-L-serine <=> Dolichyl phosphate + G13027 (R07620, EC 2.4.1.109). Catalysed by dolichyl-phosphate-mannose-protein mannosyltransferase: Cfla_0843.
